Protein translocation > nucleus > nucleocytoplasmic transport > nuclear pore complex (NPC) > outer ring > scaffold nucleoporin (NUP96/MOS3)
Oryza sativa ssp. japonica, MapMan bin assignment (PLAZA 5.0)

Identifier: 23.5.1.1.1.4
Parent bin: Protein translocation > nucleus > nucleocytoplasmic transport > nuclear pore complex (NPC) > outer ring

Genes assigned to this bin (1):
- LOC4331780 (nuclear pore complex protein NUP96)
